Carbohydrate-active enzymes of one genome, by CAZy family (locus or protein name [GenBank protein]).
Glycoside Hydrolases (GH) in 22 proteins; GlycosylTransferases (GT) in 41 proteins; Polysaccharide Lyases (PL) in 2 proteins; Carbohydrate Esterases (CE) in 3 proteins; Auxiliary Activitys (AA) in 1 proteins; Carbohydrate-Binding Modules (CBM) in 3 proteins

GH3
  GJR68_13630 (NagZ) [QSI22842.1]
GH4
  GJR68_03145 [QSI20907.1]
GH8
  GJR68_02325 [QSI20757.1]
GH23
  GJR68_06160 [QSI21446.1]
  GJR68_17605 (SltY) [QSI23569.1]
  GJR68_13010 [QSI22721.1]
  GJR68_16025 (MltC) [QSI23270.1]
  GJR68_08605 (MltF) [QSI21906.1]
GH23+CBM50+CBM50
  GJR68_16515 (MltD) [QSI23359.1]
GH24
  GJR68_13435 [QSI22805.1]
GH32
  GJR68_07220 [QSI21643.1]
GH33
  GJR68_03215 [QSI20919.1]
GH65
  GJR68_16175 [QSI23297.1]
GH73
  GJR68_04770 [QSI21214.1]
  GJR68_09840 (FlgJ) [QSI22127.1]
GH102
  GJR68_06650 (MltA) [QSI21537.1]
GH103
  GJR68_12425 [QSI22612.1]
GH105
  GJR68_07520 [QSI21699.1]
GH154
  GJR68_07455 [QSI21686.1]
GHnc
  GJR68_19080 [QSI23937.1]
  GJR68_05825 [QSI21382.1]
  GJR68_13670 (MltG) [QSI22850.1]
GT2
  GJR68_05060 [QSI21267.1]
  GJR68_12925 (ArnC) [QSI22705.1]
  GJR68_07660 (BcsA) [QSI21726.1]
  GJR68_02050 [QSI20705.1]
  GJR68_01930 [QSI20681.1]
  GJR68_01870 [QSI20669.1]
  GJR68_00320 [QSI20399.1]
  GJR68_02355 (BcsA) [QSI20763.1]
  GJR68_01725 [QSI20641.1]
GT4
  GJR68_02035 [QSI20702.1]
  GJR68_02085 [QSI20712.1]
  GJR68_01915 [QSI20678.1]
  GJR68_01865 [QSI20668.1]
  GJR68_00335 [QSI20402.1]
  GJR68_02075 [QSI20710.1]
  GJR68_02040 [QSI20703.1]
  GJR68_02070 [QSI20709.1]
GT8
  GJR68_01885 [QSI20672.1]
  GJR68_01875 [QSI20670.1]
GT9
  GJR68_02015 (RfaF) [QSI20698.1]
  GJR68_02020 (RfaC) [QSI20699.1]
  GJR68_02030 (RfaQ) [QSI20701.1]
GT19
  GJR68_06815 (LpxB) [QSI21569.1]
GT26
  GJR68_01155 (RffM) [QSI20547.1]
GT28
  GJR68_07805 (MurG) [QSI21755.1]
GT30
  GJR68_02045 [QSI20704.1]
GT32
  GJR68_01880 [QSI20671.1]
GT51
  GJR68_08735 (PbpC) [QSI21931.1]
  GJR68_17765 (MtgA) [QSI23600.1]
  GJR68_16600 (MrcB) [QSI23376.1]
  GJR68_02760 (MrcA) [QSI20834.1]
GT56
  GJR68_01165 [QSI20549.1]
GT83
  GJR68_12910 (ArnT) [QSI22702.1]
  GJR68_16235 (ArnT) [QSI23307.1]
GT119
  GJR68_15480 (MrdB) [QSI23174.1]
  GJR68_07800 (FtsW) [QSI21754.1]
GT120
  GJR68_01160 (WzyE) [QSI20548.1]
GT121
  GJR68_02065 (RfaL) [QSI20708.1]
GT135
  GJR68_00315 (WzY) [QSI20398.1]
GTnc
  GJR68_02080 [QSI20711.1]
  GJR68_00310 [QSI20397.1]
PL8
  GJR68_07530 [QSI21701.1]
  GJR68_07525 [QSI21700.1]
CE9
  GJR68_15305 (NagA) [QSI23147.1]
  GJR68_07505 (NagA) [QSI21696.1]
CE11
  GJR68_07835 (LpxC) [QSI23771.1]
AA10
  GJR68_04795 [QSI21219.1]
CBM50
  GJR68_07015 (NlpD) [QSI21604.1]
  GJR68_12515 (MepM) [QSI22629.1]

The entry described above is Proteus mirabilis DY.F1.2.